NAD(+) biosynthesis in Carex littledalei

Class: Cofactor biosynthesis. Proteins placed by automatic annotation (unreviewed entries).

Sub-pathway: iminoaspartate from L-aspartate (oxidase route)
Step 1 of 1: L-aspartate oxidase (EC 1.4.3.16). Genes: FCM35_KLT18139 (A0A833RES6)
  L-aspartate + O2 = iminosuccinate + H2O2 [RHEA:25876]

Sub-pathway: nicotinate D-ribonucleotide from nicotinate
Step 1 of 1: nicotinate phosphoribosyltransferase (EC 6.3.4.21). Genes: FCM35_KLT05843 (A0A833QLL8), FCM35_KLT05841 (A0A833R228), FCM35_KLT18268 (A0A833REF9)
  5-phospho-alpha-D-ribose 1-diphosphate + nicotinate + ATP + H2O = nicotinate beta-D-ribonucleotide + ADP + phosphate + diphosphate [RHEA:36163]

Sub-pathway: deamido-NAD(+) from nicotinate D-ribonucleotide
Step 1 of 1: nicotinate-nucleotide adenylyltransferase (EC 2.7.7.18); nicotinamide-nucleotide adenylyltransferase (EC 2.7.7.1). Genes: FCM35_KLT09961 (A0A833RHV6)
  nicotinate beta-D-ribonucleotide + ATP + H(+) = deamido-NAD(+) + diphosphate [RHEA:22860]
  beta-nicotinamide D-ribonucleotide + ATP + H(+) = diphosphate + NAD(+) [RHEA:21360]

Sub-pathway: NAD(+) from deamido-NAD(+) (L-Gln route)
Step 1 of 1: NAD(+) synthase (glutamine-hydrolyzing) (EC 6.3.5.1). Genes: FCM35_KLT04122 (A0A833QZL7)
  deamido-NAD(+) + L-glutamine + ATP + H2O = L-glutamate + AMP + diphosphate + NAD(+) + H(+) [RHEA:24384]

Sub-pathway: quinolinate from iminoaspartate
Step 1 of 1: quinolinate synthase (EC 2.5.1.72). Genes: FCM35_KLT20868 (A0A833RF69)
  iminosuccinate + dihydroxyacetone phosphate = quinolinate + phosphate + 2 H2O + H(+) [RHEA:25888]
